Organism: Gymnorhina tibicen. Proteins placed by automatic annotation (unreviewed entries).

Member: N-acylneuraminate cytidylyltransferase (EC 2.7.7.43). Genes: Cmas (GYMTIB_R00679, A0A7L1BC21)
  an N-acylneuraminate + CTP = a CMP-N-acyl-beta-neuraminate + diphosphate [RHEA:11344]

Pathway: N-acetylneuraminate metabolism (amino-sugar metabolism) in Gymnorhina tibicen.
